MapMan bin: Coenzyme metabolism > chlorophyll metabolism > chlorophyll biosynthesis > Mg-protoporphyrin IX monomethylester cyclase complex > catalytic component CRD1
Species: Saccharum spontaneum
Database: MapMan bin assignment (PLAZA 5.0)
Identifier: 7.13.1.3.1
Parent bin: Coenzyme metabolism > chlorophyll metabolism > chlorophyll biosynthesis > Mg-protoporphyrin IX monomethylester cyclase complex

Genes assigned to this bin (5):
Sspon.03G0016540-1A Sspon.03G0016540-1T Sspon.03G0016540-2C Sspon.03G0016540-2T Sspon.03G0016540-3D
